L-proline degradation into L-glutamate in Legionella adelaidensis

Class: Amino-acid degradation. Proteins placed by automatic annotation (unreviewed entries).

Sub-pathway: L-glutamate from L-proline
Step 2 of 2: L-glutamate gamma-semialdehyde dehydrogenase (EC 1.2.1.88); proline dehydrogenase (EC 1.5.5.2). Genes: Lade_0615 (A0A0W0R4I4)
  L-glutamate 5-semialdehyde + NAD(+) + H2O = L-glutamate + NADH + 2 H(+) [RHEA:30235]
  L-proline + a quinone = (S)-1-pyrroline-5-carboxylate + a quinol + H(+) [RHEA:23784]
